Pathway: Protein export - Candidatus Phytoplasma ziziphi
KEGG pathway pzi03060
Organism: Candidatus Phytoplasma ziziphi (Prokaryotes > Bacteria > Mycoplasmatota > Phytoplasma)
Genes are placed on KEGG's reference pathway by orthology. The organism may not use every step.
Class: Genetic Information Processing > Folding, sorting and degradation

Genes
* secY (CWO85_00050): preprotein translocase subunit SecY [K03076]
* CWO85_00745: hypothetical protein [K03217]
* secA (CWO85_01865): preprotein translocase subunit SecA [K03070; EC 7.4.2.8]
* CWO85_01930: signal recognition particle protein [K03106; EC 3.6.5.4]
* ffs (CWO85_01330): signal recognition particle sRNA small type [K01983]
* CWO85_01925: signal recognition particle-docking protein FtsY [K03110]
* CWO85_00330: signal peptidase I [K13280; EC 3.4.21.89]
* CWO85_00400: S26 family signal peptidase [K13280; EC 3.4.21.89]
